# External stimuli response > pathogen > pattern-triggered immunity (PTI) network > bacterial elicitor response > protein kinase (BSK1)

Organism: Aegilops tauschii
Source: MapMan bin assignment (PLAZA 5.0)

Genes assigned to this bin (2):
- AET1Gv20521600
- AET4Gv20774400

Identifier: 26.9.1.1.2
Parent bin: External stimuli response > pathogen > pattern-triggered immunity (PTI) network > bacterial elicitor response
